Organism: Syntrophobacter fumaroxidans MPOB. Proteins placed by automatic annotation (unreviewed entries).

Member: dTDP-4-dehydrorhamnose 3,5-epimerase (EC 5.1.3.13). Genes: Sfum_2265 (A0LKJ5)
  dTDP-4-dehydro-6-deoxy-alpha-D-glucose = dTDP-4-dehydro-beta-L-rhamnose [RHEA:16969]
Member: dTDP-4-dehydrorhamnose reductase (EC 1.1.1.133). Genes: Sfum_1538 (A0LIH4), Sfum_2262 (A0LKJ2)
  dTDP-beta-L-rhamnose + NADP(+) = dTDP-4-dehydro-beta-L-rhamnose + NADPH + H(+) [RHEA:21796]

Pathway: dTDP-L-rhamnose biosynthesis (carbohydrate biosynthesis) in Syntrophobacter fumaroxidans MPOB.
